Calvin-Benson-Bassham cycle

Organism: Brassica oleracea var. oleracea
Source: Boleracea_oleraceaCyc enzyme list, placed on PMN pathways by enzyme name (computationally predicted pathway/genome database)

Identifier: CALVIN-PWY
Synonyms: photosynthetic dark reactions; photosynthetic CO2 fixation; reductive pentose phosphate pathway; Calvin cycle; photosynthesis - dark reaction; carbon fixation; Calvin-Benson cycle
Pathway class: Autotrophic CO2 Fixation; Sugar Biosynthesis
Part of: oxygenic photosynthesis
Evidence in the reference record: computational

Summary (from the reference record of this pathway):
General Information: Rubisco (ribulose bisphosphate carboxylase/oxygenase) is a bifunctional enzyme that catalyzes both the carboxylation and oxygenation of D-ribulose-1,5-bisphosphate (RuBP). The carboxylation process is generally known as CO2 fixation (this pathway) whereas the oxygenation process is known as photorespiration (photorespiration). This pathway is the only pathway in plants that can catalyze the net fixation of CO2. Indeed, globally through the action of the metabolic process, three molecules CO2 are combined along with one Pi into a three-carbon sugar phosphate (D-glyceraldehyde 3-phosphate and glycerone phosphate, which interconvert and are also known as triose-P). This cycle occurs in the stroma of the chloroplasts. It is composed of 13 reactions catalyzed by 11 enzymes. The pathway has three distinct phases: (i) one of the major steps of the pathway is the carboxylation of RuBP by Rubisco into two molecules of 3-phospho-D-glycerate; (ii) the reduction of 3-phospho-D-glycerate into triose-P; and (iii) the regeneration of the primary acceptor RuBP. As a result, it takes three turns of the cycle to generate one net molecule of triose-P. This triose-P can have several fates: it can be used (i) to generate more RuBP (five turns of the cycle will generate an additional RuBP molecule if triose-P is reinvested); (ii) to produce starch in the chloroplast (see starch biosynthesis); (iii) to produce sucrose (see PWYQT-4428); or (iv) to be converted into 3-phospho-D-glycerate, thereby generating ATP and reductant [NAD(P)H] (Note: the latter two conversions occur in the cytosol and require triose-P to be exported from the chloroplast via the phosphate translocator in exchange from Pi from the cytosol). The Calvin cycle has many regulatory points of control, some of which are reviewed in. Three factors will be noted here that determine the rate of cycling of the pathway: (i) the rate of utilization of triose-P for the synthesis of carbohydrates and other compounds, (ii) light by way of the electron transport at the level of the redox regulation by the thioredoxin system, the modulation of enzymatic activity by NADPH and ATP, and changes in stromal pH and Mg2+; and (iii) the regulation of Rubisco by CO2 (of which the regulation by CPDQT-10 is an element; see CA1P biosynthesis).

Reaction steps:
1. glycerone phosphate + D-glyceraldehyde 3-phosphate <=> β-D-fructofuranose 1,6-bisphosphate (EC 4.1.2.13; F16ALDOLASE-RXN)
   enzyme: fructose-bisphosphate aldolase, encoded by Bo4g145900, Bo7g119470, Bo1g002260, Bo9g181810, Bo4g186300, Bo2g133780, Bo4g122950, Bo8g082370, Bo8g101840, Bo3g149690, Bo6g067020, Bo1g045330, Bo2g155800
   follows step 9
2. β-D-fructofuranose 1,6-bisphosphate + H2O => β-D-fructofuranose 6-phosphate + phosphate (EC 3.1.3.11; F16BDEPHOS-RXN; location: periplasm (sensu Gram-negative Bacteria), cytosol)
   enzyme: fructose-1,6-bisphosphatase, encoded by Bo4g120270, Bo7g097570, Bo3g101360, Bo6g067850, Bo8g023160, Bo4g076630, Bo6g092900, Bo3g039230, Bo4g045250, Bo3g044620, Bo4g120250, Bo28618s010, Bo9g018390, Bo1g128630, Bo3g007490, Bo8g083330, Bo4g045270
3. β-D-fructofuranose 6-phosphate + D-glyceraldehyde 3-phosphate <=> D-erythrose 4-phosphate + D-xylulose 5-phosphate (EC 2.2.1.1; 2TRANSKETO-RXN)
   enzyme: transketolase, encoded by Bo20171s010, Bo6g077310, Bo5g030270, Bo02492s010, Bo8g095470, Bo4g024470, Bo4g038470, Bo8g095480, Bo4g104820, Bo6g077220, Bo24916s010
4. D-xylulose 5-phosphate <=> D-ribulose 5-phosphate (EC 5.1.3.1; RIBULP3EPIM-RXN)
   enzyme: ribulose-phosphate 3-epimerase, encoded by Bo9g028960, Bo9g175690, Bo2g161610, Bo7g098580
   follows step 12
5. D-ribulose 5-phosphate + ATP => H+ + D-ribulose-1,5-bisphosphate + ADP (EC 2.7.1.19; PHOSPHORIBULOKINASE-RXN)
   enzyme: phosphoribulokinase, encoded by Bo8g030240, Bo5g091640, Bo5g048540
   follows step 13
6. D-ribulose-1,5-bisphosphate + CO2 + H2O => 2 3-phospho-D-glycerate + 2 H+ (EC 4.1.1.39; RIBULOSE-BISPHOSPHATE-CARBOXYLASE-RXN)
   enzyme: ribulose bisphosphate carboxylase, encoded by Bo4g137140, Bo2g055370, Bo4g137150, Bo2g082570, Bo3g184610, Bo00673s150, Bo4g144000, Bo7g080710, Bo4g137200, Bo00673s190, Bo05413s010, Bo6g059930, Bo2g055400, Bo2g055360, Bo3g094070
7. 3-phospho-D-glycerate + ATP <=> 3-phospho-D-glyceroyl phosphate + ADP (EC 2.7.2.3; PHOSGLYPHOS-RXN)
   enzyme: phosphoglycerate kinase, encoded by Bo6g080950, Bo5g133150, Bo1g138960, Bo3g065130, Bo6g123950, Bo6g080960, Bo19904s010, Bo2g095370
8. 3-phospho-D-glyceroyl phosphate + NADPH + H+ => D-glyceraldehyde 3-phosphate + phosphate + NADP+ (EC 1.2.1.13; 1.2.1.13-RXN)
   enzyme: glyceraldehyde-3-phosphate dehydrogenase, encoded by Bo00285s370, Bo8g065470, Bo5g021670, Bo2g095350, Bo7g083800, Bo8g107420, Bo5g148380, Bo3g057250, Bo6g080970, Bo5g016460, Bo1g152180, Bo8g024290, Bo5g017500, Bo8g107880
9. D-glyceraldehyde 3-phosphate <=> glycerone phosphate (EC 5.3.1.1; TRIOSEPISOMERIZATION-RXN)
   enzyme: triose-phosphate isomerase, encoded by Bo4g145780, Bo8g089760, Bo4g116710, Bo8g089730, Bo8g101980, Bo4g116720
10. D-sedoheptulose 1,7-bisphosphate <=> glycerone phosphate + D-erythrose 4-phosphate (EC 4.1.2.13; SEDOBISALDOL-RXN)
   no enzyme is linked to this step in the database
11. H2O + D-sedoheptulose 1,7-bisphosphate => D-sedoheptulose 7-phosphate + phosphate (EC 3.1.3.37; SEDOHEPTULOSE-BISPHOSPHATASE-RXN)
   enzyme: sedoheptulose bisphosphatase, encoded by Bo8g090220, Bo4g115460, Bo6g069840
12. D-sedoheptulose 7-phosphate + D-glyceraldehyde 3-phosphate <=> D-ribose 5-phosphate + D-xylulose 5-phosphate (EC 2.2.1.1; 1TRANSKETO-RXN)
   enzyme: transketolase, encoded by Bo20171s010, Bo6g077310, Bo5g030270, Bo02492s010, Bo8g095470, Bo4g024470, Bo4g038470, Bo8g095480, Bo4g104820, Bo6g077220, Bo24916s010
13. D-ribose 5-phosphate <=> D-ribulose 5-phosphate (EC 5.3.1.6; RIB5PISOM-RXN)
   enzyme: ribose-5-phosphate isomerase, encoded by Bo2g134050, Bo5g146980, Bo1g151870, Bo5g146920, Bo7g078170, Bo2g070800, Bo7g067590

Genes (101): Bo4g145900, Bo7g119470, Bo1g002260, Bo9g181810, Bo4g186300, Bo2g133780, Bo4g122950, Bo8g082370, Bo8g101840, Bo3g149690, Bo6g067020, Bo1g045330, Bo2g155800, Bo4g120270, Bo7g097570, Bo3g101360, Bo6g067850, Bo8g023160, Bo4g076630, Bo6g092900, Bo3g039230, Bo4g045250, Bo3g044620, Bo4g120250, Bo28618s010, Bo9g018390, Bo1g128630, Bo3g007490, Bo8g083330, Bo4g045270, Bo20171s010, Bo6g077310, Bo5g030270, Bo02492s010, Bo8g095470, Bo4g024470, Bo4g038470, Bo8g095480, Bo4g104820, Bo6g077220, Bo24916s010, Bo9g028960, Bo9g175690, Bo2g161610, Bo7g098580, Bo8g030240, Bo5g091640, Bo5g048540, Bo4g137140, Bo2g055370, Bo4g137150, Bo2g082570, Bo3g184610, Bo00673s150, Bo4g144000, Bo7g080710, Bo4g137200, Bo00673s190, Bo05413s010, Bo6g059930, RBCS, Bo2g055360, Bo3g094070, Bo6g080950, Bo5g133150, Bo1g138960, Bo3g065130, Bo6g123950, Bo6g080960, Bo19904s010, Bo2g095370, Bo00285s370, Bo8g065470, Bo5g021670, Bo2g095350, Bo7g083800, Bo8g107420, Bo5g148380, Bo3g057250, Bo6g080970, Bo5g016460, Bo1g152180, Bo8g024290, Bo5g017500, Bo8g107880, Bo4g145780, Bo8g089760, Bo4g116710, Bo8g089730, Bo8g101980, Bo4g116720, Bo8g090220, Bo4g115460, Bo6g069840, Bo2g134050, Bo5g146980, Bo1g151870, Bo5g146920, Bo7g078170, Bo2g070800, Bo7g067590
